Pathway: Galactose metabolism - Streptococcus parauberis
KEGG pathway stk00052
Organism: Streptococcus parauberis (Prokaryotes > Bacteria > Bacilli > Streptococcus)
Genes are placed on KEGG's reference pathway by orthology. The organism may not use every step.
Class: Metabolism > Carbohydrate metabolism

[UDP-Gal biosynthesis, Gal => UDP-Gal (module M00554, complete in this genome)]
1) alpha-D-Galactose => alpha-D-Galactose 1-phosphate. ATP + alpha-D-Galactose <=> ADP + alpha-D-Galactose 1-phosphate (R01092, EC 2.7.1.6). Catalysed by galactokinase: STP_1490.
2) alpha-D-Galactose 1-phosphate <=> UDP-alpha-D-galactose. UDP-glucose + alpha-D-Galactose 1-phosphate <=> D-Glucose 1-phosphate + UDP-alpha-D-galactose (R00955, EC 2.7.7.12). Catalysed by UDPglucose--hexose-1-phosphate uridylyltransferase: STP_1489.

[Further reactions]
* UDP-alpha-D-galactose <=> UDP-glucose. UDP-glucose <=> UDP-alpha-D-galactose (R00291, EC 5.1.3.2). Catalysed by UDP-glucose 4-epimerase: STP_1488.
* D-Tagatose 6-phosphate <=> D-Tagatose 1,6-bisphosphate. D-Tagatose 6-phosphate + ATP <=> D-Tagatose 1,6-bisphosphate + ADP (R03236, EC 2.7.1.11, 2.7.1.144). Catalysed by 6-phosphofructokinase 1: pfk (STP_0833); tagatose 6-phosphate kinase: STP_0247, lacC1 (STP_0441).
* D-Tagatose 1,6-bisphosphate <=> Glycerone phosphate + D-Glyceraldehyde 3-phosphate (R01069, EC 4.1.2.40). Catalysed by tagatose 1,6-diphosphate aldolase: STP_0248, lacD1 (STP_0442).
* D-Tagatose 6-phosphate <=> D-Tagatose 1,6-bisphosphate. CTP + D-Tagatose 6-phosphate <=> CDP + D-Tagatose 1,6-bisphosphate (R03237, EC 2.7.1.11). Catalysed by 6-phosphofructokinase 1: pfk.
* D-Tagatose 6-phosphate <=> D-Tagatose 1,6-bisphosphate. UTP + D-Tagatose 6-phosphate <=> UDP + D-Tagatose 1,6-bisphosphate (R03238, EC 2.7.1.11). Catalysed by 6-phosphofructokinase 1: pfk.
* D-Tagatose 6-phosphate <=> D-Tagatose 1,6-bisphosphate. ITP + D-Tagatose 6-phosphate <=> IDP + D-Tagatose 1,6-bisphosphate (R03239, EC 2.7.1.11). Catalysed by 6-phosphofructokinase 1: pfk.
* alpha-D-Glucose <=> alpha-D-Glucose 6-phosphate. ATP + alpha-D-Glucose <=> ADP + alpha-D-Glucose 6-phosphate (R01786, EC 2.7.1.2). Catalysed by glucokinase: glkA (STP_1133).
* D-Galactose 6-phosphate <=> D-Tagatose 6-phosphate (R03240, EC 5.3.1.26). Catalysed by galactose-6-phosphate isomerase: lacA1 (STP_0245), lacB1 (STP_0246).
* Galactan => D-Galactose. Galactan + H2O <=> D-Galactose + Galactan (R01105, EC 3.2.1.23). Catalysed by beta-galactosidase: STP_0444.
* Sucrose => D-Glucose + D-Fructose. Sucrose + H2O <=> D-Fructose + D-Glucose (R00801, EC 3.2.1.26). Catalysed by beta-fructofuranosidase: STP_0125, scrB (STP_0159).
* Raffinose => Melibiose. Raffinose + H2O <=> Melibiose + D-Fructose (R02410, EC 3.2.1.26). Catalysed by beta-fructofuranosidase: STP_0125, scrB.
* Stachyose => D-Gal alpha 1->6D-Gal alpha 1->6D-Glucose. Stachyose + H2O <=> D-Gal alpha 1->6D-Gal alpha 1->6D-Glucose + D-Fructose (R03635, EC 3.2.1.26). Catalysed by beta-fructofuranosidase: STP_0125, scrB.
* D-Glucose 1-phosphate <=> UDP-glucose. UTP + D-Glucose 1-phosphate <=> Diphosphate + UDP-glucose (R00289, EC 2.7.7.9). Catalysed by UTP--glucose-1-phosphate uridylyltransferase: hasC (STP_1711).
* D-Glucose 1-phosphate <=> alpha-D-Glucose 6-phosphate (R00959, EC 5.4.2.2). Catalysed by phosphoglucomutase: pgmA (STP_0782).
* N-Acetyl-D-galactosamine => N-Acetyl-D-galactosamine 6-phosphate. N-Acetyl-D-galactosamine + Protein N(pi)-phospho-L-histidine <=> N-Acetyl-D-galactosamine 6-phosphate + Protein histidine (R08366, EC 2.7.1.-). Catalysed by N-acetylgalactosamine PTS system EIIA component: STP_1173, STP_1517; N-acetylgalactosamine PTS system EIIB component: STP_1171; N-acetylgalactosamine PTS system EIIC component: STP_1170; N-acetylgalactosamine PTS system EIID component: STP_1169.
* D-Galactosamine 6-phosphate => D-Tagatose 6-phosphate. D-Galactosamine 6-phosphate + H2O <=> D-Tagatose 6-phosphate + Ammonia (R08365, EC 3.5.99.-). Catalysed by D-galactosamine 6-phosphate deaminase/isomerase: agaS (STP_0440).
* D-Galactosamine => D-Galactosamine 6-phosphate. D-Galactosamine + Protein N(pi)-phospho-L-histidine <=> D-Galactosamine 6-phosphate + Protein histidine (R08367, EC 2.7.1.-). Catalysed by N-acetylgalactosamine PTS system EIIA component: STP_1173, STP_1517.

[Compounds on the reference map, across all species]
UDP-glucose; D-Glucose; UDP-alpha-D-galactose; D-Fructose 6-phosphate; Sucrose; D-Fructose; D-Glucose 1-phosphate; Glycerone phosphate; Glycerol; D-Glyceraldehyde 3-phosphate; D-Galactose; myo-Inositol; D-Mannose; Lactose; alpha-D-Glucose; alpha-D-Galactose 1-phosphate; Raffinose; D-Glyceraldehyde; alpha-D-Glucose 6-phosphate; D-Sorbitol; D-Tagatose; D-Galactonate; alpha-D-Galactose; D-Tagatose 6-phosphate; D-Galactose 6-phosphate; N-Acetyl-D-galactosamine; 2-Dehydro-3-deoxy-D-galactonate; alpha-D-Galactosyl-(1->3)-1D-myo-inositol; 2-Dehydro-3-deoxy-6-phospho-D-galactonate; Stachyose; Galactitol; D-Galactosamine; D-Galactono-1,5-lactone; D-Galactono-1,4-lactone; UDP-alpha-D-galactofuranose; D-Tagatose 1,6-bisphosphate; Lactose 6'-phosphate; Melibiitol; Epimelibiose; 3-beta-D-Galactosyl-sn-glycerol; Melibiose; D-Gal alpha 1->6D-Gal alpha 1->6D-Glucose; Galactan; Galactitol 1-phosphate; N-Acetyl-D-galactosamine 6-phosphate; D-Galactosamine 6-phosphate

[Modules complete in this genome]
* UDP-Gal biosynthesis, Gal => UDP-Gal (M00554)

[Related pathways]
* Glycolysis / Gluconeogenesis; Pentose phosphate pathway; Pentose and glucuronate interconversions; Fructose and mannose metabolism; Amino sugar and nucleotide sugar metabolism
